Organism: Bacteroides salyersiae CL02T12C01. Proteins placed by automatic annotation (unreviewed entries).

Member: glycine hydroxymethyltransferase (EC 2.1.2.1). Genes: glyA (HMPREF1071_02959, I9SXX4)
  (6R)-5,10-methylene-5,6,7,8-tetrahydrofolate + glycine + H2O = (6S)-5,6,7,8-tetrahydrofolate + L-serine [RHEA:15481]
Member: methylenetetrahydrofolate reductase (NADH) (EC 1.5.1.54); methylenetetrahydrofolate reductase [NAD(P)H] (EC 1.5.1.20). Genes: HMPREF1071_02251 (I9T4R9)
  (6S)-5-methyl-5,6,7,8-tetrahydrofolate + NAD(+) = (6R)-5,10-methylene-5,6,7,8-tetrahydrofolate + NADH + H(+) [RHEA:19821]
Member: formate--tetrahydrofolate ligase (EC 6.3.4.3). Genes: fhs (HMPREF1071_02958, I8YFD1)
  (6S)-5,6,7,8-tetrahydrofolate + formate + ATP = (6R)-10-formyltetrahydrofolate + ADP + phosphate [RHEA:20221]
Member: methylenetetrahydrofolate dehydrogenase (NADP(+)) (EC 1.5.1.5); methenyltetrahydrofolate cyclohydrolase (EC 3.5.4.9). Genes: folD (HMPREF1071_03585, I9HGF8)
  (6R)-5,10-methylene-5,6,7,8-tetrahydrofolate + NADP(+) = (6R)-5,10-methenyltetrahydrofolate + NADPH [RHEA:22812]
  (6R)-5,10-methenyltetrahydrofolate + H2O = (6R)-10-formyltetrahydrofolate + H(+) [RHEA:23700]

Pathway: tetrahydrofolate interconversion (one-carbon metabolism) in Bacteroides salyersiae CL02T12C01.
